# RNA biosynthesis > RNA polymerase II-dependent transcription > transcription co-activation > TFIId complex > component TAF7

Organism: Aquilegia oxysepala
Source: MapMan bin assignment (PLAZA 5.0)

Genes assigned to this bin (1):
- Aqoxy7G03617

Identifier: 15.3.4.2.5
Parent bin: RNA biosynthesis > RNA polymerase II-dependent transcription > transcription co-activation > TFIId complex
